Organism: Glycine max
Source: MapMan bin assignment (MapMan store resource 533)

Biosynthesis (10):
- STV2A (sialyltransferase-like protein)
- LOC100809120 (2-dehydro-3-deoxyphosphooctonate aldolase)
- LOC100800355 (sialyltransferase-like protein 1)
- LOC100800647 (3-deoxy-manno-octulosonate cytidylyltransferase, mitochondrial)
- LOC100775719 (UDP-D-xylose:L-fucose alpha-1,3-D-xylosyltransferase MGP4)
- LOC100810842 (2-dehydro-3-deoxyphosphooctonate aldolase-like protein)
- LOC100818593 (3-deoxy-manno-octulosonate cytidylyltransferase, mitochondrial)
- STV2B (sialyltransferase-like)
- LOC100527382 (sialyltransferase-like protein 1)
- LOC100805755 (probable arabinose 5-phosphate isomerase)

MapMan bin: Cell wall organisation > pectin > rhamnogalacturonan II
Identifier: 21.3.3
Parent bin: Cell wall organisation > pectin
Child terms with annotated genes: Cell wall organisation > pectin > rhamnogalacturonan II > biosynthesis (10)
